A KEGG organism pathway
Organism: Sulfitobacter donghicola (Prokaryotes > Bacteria > Alphaproteobacteria > Sulfitobacter)
Derived from the reference map by orthology, which does not show that the pathway is active here.

Reaction sequence 1
Step 1: Pyruvate + Thiamin diphosphate => 2-(alpha-Hydroxyethyl)thiamine diphosphate. Pyruvate + Thiamin diphosphate <=> 2-(alpha-Hydroxyethyl)thiamine diphosphate + CO2 (R00014, EC 1.2.4.1). Catalysed by pyruvate dehydrogenase E1 component subunit alpha: pdhA (SD1155_07745); pyruvate dehydrogenase E1 component subunit beta: SD1155_07750.
Step 2: 2-(alpha-Hydroxyethyl)thiamine diphosphate + Enzyme N6-(lipoyl)lysine <=> [Dihydrolipoyllysine-residue acetyltransferase] S-acetyldihydrolipoyllysine + Thiamin diphosphate (R03270, EC 1.2.4.1). Catalysed by pyruvate dehydrogenase E1 component subunit alpha: pdhA; pyruvate dehydrogenase E1 component subunit beta: SD1155_07750.
Step 3: [Dihydrolipoyllysine-residue acetyltransferase] S-acetyldihydrolipoyllysine => Acetyl-CoA + Enzyme N6-(dihydrolipoyl)lysine. Acetyl-CoA + Enzyme N6-(dihydrolipoyl)lysine <=> CoA + [Dihydrolipoyllysine-residue acetyltransferase] S-acetyldihydrolipoyllysine (R02569, EC 2.3.1.12). Catalysed by pyruvate dehydrogenase E2 component (dihydrolipoyllysine-residue acetyltransferase): SD1155_02145, SD1155_07755.
* Alternative to steps 1-3: Pyruvate => Acetyl-CoA. Pyruvate + CoA + NAD+ <=> Acetyl-CoA + CO2 + NADH + H+ (R00209, EC 1.2.1.104). Catalysed by pyruvate dehydrogenase E1 component subunit alpha: pdhA; pyruvate dehydrogenase E1 component subunit beta: SD1155_07750; dihydrolipoyl dehydrogenase: lpdA (SD1155_07760), lpdA (SD1155_02160), lpdA (SD1155_09660); pyruvate dehydrogenase E2 component (dihydrolipoyllysine-residue acetyltransferase): SD1155_02145, SD1155_07755.
Step 4: Enzyme N6-(dihydrolipoyl)lysine <=> Enzyme N6-(lipoyl)lysine. Enzyme N6-(dihydrolipoyl)lysine + NAD+ <=> Enzyme N6-(lipoyl)lysine + NADH + H+ (R07618, EC 1.8.1.4). Catalysed by dihydrolipoyl dehydrogenase: lpdA.

Reaction sequence 2
Step 1: Glycine + Lipoylprotein <=> [Protein]-S8-aminomethyldihydrolipoyllysine + CO2 (R03425, EC 1.4.4.2). Catalysed by glycine cleavage system P protein (glycine dehydrogenase) subunit 1: SD1155_09765; glycine cleavage system P protein (glycine dehydrogenase) subunit 2: SD1155_09760.
Step 2: [Protein]-S8-aminomethyldihydrolipoyllysine + Tetrahydrofolate <=> Dihydrolipoylprotein + 5,10-Methylenetetrahydrofolate + Ammonia (R04125, EC 2.1.2.10). Catalysed by glycine cleavage system T protein (aminomethyltransferase): gcvT (SD1155_09770).
Step 3: Dihydrolipoylprotein <=> Lipoylprotein. Dihydrolipoylprotein + NAD+ <=> Lipoylprotein + NADH + H+ (R03815, EC 1.8.1.4). Catalysed by dihydrolipoyl dehydrogenase: lpdA.
Step 4: From the substrate of step 2: Glycine + Tetrahydrofolate => Ammonia + 5,10-Methylenetetrahydrofolate. Glycine + Tetrahydrofolate + NAD+ <=> 5,10-Methylenetetrahydrofolate + Ammonia + CO2 + NADH + H+ (R01221, EC 1.4.1.27). Catalysed by glycine cleavage system P protein (glycine dehydrogenase) subunit 1: SD1155_09765; glycine cleavage system P protein (glycine dehydrogenase) subunit 2: SD1155_09760; dihydrolipoyl dehydrogenase: lpdA; glycine cleavage system T protein (aminomethyltransferase): gcvT; glycine cleavage system H protein: gcvH (SD1155_06885).

Reaction sequence 3
Step 1: Octanoyl-[acp] => [Glycine cleavage system H]-N6-octanoyl-L-lysine. Octanoyl-[acp] + Glycine cleavage system H <=> [Glycine cleavage system H]-N6-octanoyl-L-lysine + Acyl-carrier protein (R12428, EC 2.3.1.181). Catalysed by lipoyl(octanoyl) transferase: SD1155_09750.
Step 2: [Glycine cleavage system H]-N6-octanoyl-L-lysine => Dihydrolipoylprotein. [Glycine cleavage system H]-N6-octanoyl-L-lysine + [Fe-S] cluster scaffold protein carrying a [4Fe-4S]2+ cluster + 2 S-Adenosyl-L-methionine + 2 Reduced [2Fe-2S] ferredoxin + 8 H+ <=> Dihydrolipoylprotein + [Fe-S] cluster scaffold protein + 2 Hydrogen sulfide + 4 Fe2+ + 2 L-Methionine + 2 5'-Deoxyadenosine + 2 Oxidized [2Fe-2S] ferredoxin (R12424, EC 2.8.1.8). Catalysed by lipoyl synthase: lipA (SD1155_06975).
Step 3: Dihydrolipoylprotein => Enzyme N6-(dihydrolipoyl)lysine. Dihydrolipoylprotein + Lipoyl-carrier protein E2 <=> Glycine cleavage system H + Enzyme N6-(dihydrolipoyl)lysine (R12432, EC 2.3.1.204). Catalysed by lipoyl-[GcvH]:protein N-lipoyltransferase: SD1155_05720.

Further reactions
* [Lipoyl-carrier protein E2]-N6-octanoyl-L-lysine => Enzyme N6-(dihydrolipoyl)lysine. [Lipoyl-carrier protein E2]-N6-octanoyl-L-lysine + [Fe-S] cluster scaffold protein carrying a [4Fe-4S]2+ cluster + 2 S-Adenosyl-L-methionine + 2 Reduced [2Fe-2S] ferredoxin + 8 H+ <=> Enzyme N6-(dihydrolipoyl)lysine + [Fe-S] cluster scaffold protein + 2 Hydrogen sulfide + 4 Fe2+ + 2 L-Methionine + 2 5'-Deoxyadenosine + 2 Oxidized [2Fe-2S] ferredoxin (R12423, EC 2.8.1.8). Catalysed by lipoyl synthase: lipA.
* Links Enzyme N6-(dihydrolipoyl)lysine + 2-Methylpropanoyl-CoA and [Dihydrolipoyllysine-residue (2-methylpropanoyl)transferase] S-(2-methylpropanoyl)dihydrolipoyllysine. 2-Methylpropanoyl-CoA + Enzyme N6-(dihydrolipoyl)lysine <=> CoA + [Dihydrolipoyllysine-residue (2-methylpropanoyl)transferase] S-(2-methylpropanoyl)dihydrolipoyllysine (R02662, EC 2.3.1.168). Catalysed by 2-oxoisovalerate dehydrogenase E2 component (dihydrolipoyl transacylase): SD1155_09645.
* Links Enzyme N6-(dihydrolipoyl)lysine + (S)-2-Methylbutanoyl-CoA and [Dihydrolipoyllysine-residue (2-methylpropanoyl)transferase] S-(2-methylbutanoyl)dihydrolipoyllysine. (S)-2-Methylbutanoyl-CoA + Enzyme N6-(dihydrolipoyl)lysine <=> CoA + [Dihydrolipoyllysine-residue (2-methylpropanoyl)transferase] S-(2-methylbutanoyl)dihydrolipoyllysine (R03174, EC 2.3.1.168). Catalysed by 2-oxoisovalerate dehydrogenase E2 component (dihydrolipoyl transacylase): SD1155_09645.
* Links Enzyme N6-(dihydrolipoyl)lysine + 3-Methylbutanoyl-CoA and [Dihydrolipoyllysine-residue (2-methylpropanoyl)transferase] S-(3-methylbutanoyl)dihydrolipoyllysine. 3-Methylbutanoyl-CoA + Enzyme N6-(dihydrolipoyl)lysine <=> CoA + [Dihydrolipoyllysine-residue (2-methylpropanoyl)transferase] S-(3-methylbutanoyl)dihydrolipoyllysine (R04097, EC 2.3.1.168). Catalysed by 2-oxoisovalerate dehydrogenase E2 component (dihydrolipoyl transacylase): SD1155_09645.
* 2-Oxoglutarate + Thiamin diphosphate => 3-Carboxy-1-hydroxypropyl-ThPP. 2-Oxoglutarate + Thiamin diphosphate <=> 3-Carboxy-1-hydroxypropyl-ThPP + CO2 (R00621, EC 1.2.4.2). Catalysed by 2-oxoglutarate dehydrogenase E1 component: SD1155_09225.
* 3-Carboxy-1-hydroxypropyl-ThPP + Enzyme N6-(lipoyl)lysine <=> [Dihydrolipoyllysine-residue succinyltransferase] S-succinyldihydrolipoyllysine + Thiamin diphosphate (R03316, EC 1.2.4.2). Catalysed by 2-oxoglutarate dehydrogenase E1 component: SD1155_09225.
* Links Thiamin diphosphate + 3-Methyl-2-oxobutanoic acid and 2-Methyl-1-hydroxypropyl-ThPP. 3-Methyl-2-oxobutanoic acid + Thiamin diphosphate <=> 2-Methyl-1-hydroxypropyl-ThPP + CO2 (R07599, EC 1.2.4.4). Catalysed by 2-oxoisovalerate dehydrogenase E1 component subunit alpha: SD1155_09655; 2-oxoisovalerate dehydrogenase E1 component subunit beta: SD1155_09650.
* Links 2-Methyl-1-hydroxypropyl-ThPP + Enzyme N6-(lipoyl)lysine and Thiamin diphosphate + [Dihydrolipoyllysine-residue (2-methylpropanoyl)transferase] S-(2-methylpropanoyl)dihydrolipoyllysine. 2-Methyl-1-hydroxypropyl-ThPP + Enzyme N6-(lipoyl)lysine <=> [Dihydrolipoyllysine-residue (2-methylpropanoyl)transferase] S-(2-methylpropanoyl)dihydrolipoyllysine + Thiamin diphosphate (R07600, EC 1.2.4.4). Catalysed by 2-oxoisovalerate dehydrogenase E1 component subunit alpha: SD1155_09655; 2-oxoisovalerate dehydrogenase E1 component subunit beta: SD1155_09650.
* Links Thiamin diphosphate + 4-Methyl-2-oxopentanoate and 3-Methyl-1-hydroxybutyl-ThPP. 4-Methyl-2-oxopentanoate + Thiamin diphosphate <=> 3-Methyl-1-hydroxybutyl-ThPP + CO2 (R07601, EC 1.2.4.4). Catalysed by 2-oxoisovalerate dehydrogenase E1 component subunit alpha: SD1155_09655; 2-oxoisovalerate dehydrogenase E1 component subunit beta: SD1155_09650.
* Links 3-Methyl-1-hydroxybutyl-ThPP + Enzyme N6-(lipoyl)lysine and Thiamin diphosphate + [Dihydrolipoyllysine-residue (2-methylpropanoyl)transferase] S-(3-methylbutanoyl)dihydrolipoyllysine. 3-Methyl-1-hydroxybutyl-ThPP + Enzyme N6-(lipoyl)lysine <=> [Dihydrolipoyllysine-residue (2-methylpropanoyl)transferase] S-(3-methylbutanoyl)dihydrolipoyllysine + Thiamin diphosphate (R07602, EC 1.2.4.4). Catalysed by 2-oxoisovalerate dehydrogenase E1 component subunit alpha: SD1155_09655; 2-oxoisovalerate dehydrogenase E1 component subunit beta: SD1155_09650.
* Links Thiamin diphosphate + (S)-3-Methyl-2-oxopentanoic acid and 2-Methyl-1-hydroxybutyl-ThPP. (S)-3-Methyl-2-oxopentanoic acid + Thiamin diphosphate <=> 2-Methyl-1-hydroxybutyl-ThPP + CO2 (R07603, EC 1.2.4.4). Catalysed by 2-oxoisovalerate dehydrogenase E1 component subunit alpha: SD1155_09655; 2-oxoisovalerate dehydrogenase E1 component subunit beta: SD1155_09650.
* Links 2-Methyl-1-hydroxybutyl-ThPP + Enzyme N6-(lipoyl)lysine and Thiamin diphosphate + [Dihydrolipoyllysine-residue (2-methylpropanoyl)transferase] S-(2-methylbutanoyl)dihydrolipoyllysine. 2-Methyl-1-hydroxybutyl-ThPP + Enzyme N6-(lipoyl)lysine <=> [Dihydrolipoyllysine-residue (2-methylpropanoyl)transferase] S-(2-methylbutanoyl)dihydrolipoyllysine + Thiamin diphosphate (R07604, EC 1.2.4.4). Catalysed by 2-oxoisovalerate dehydrogenase E1 component subunit alpha: SD1155_09655; 2-oxoisovalerate dehydrogenase E1 component subunit beta: SD1155_09650.
* [Dihydrolipoyllysine-residue succinyltransferase] S-glutaryldihydrolipoyllysine => Enzyme N6-(dihydrolipoyl)lysine + Glutaryl-CoA. Glutaryl-CoA + Enzyme N6-(dihydrolipoyl)lysine <=> CoA + [Dihydrolipoyllysine-residue succinyltransferase] S-glutaryldihydrolipoyllysine (R02571, EC 2.3.1.61). Catalysed by 2-oxoglutarate dehydrogenase E2 component (dihydrolipoamide succinyltransferase): sucB (SD1155_09220).
* [Dihydrolipoyllysine-residue succinyltransferase] S-succinyldihydrolipoyllysine => Succinyl-CoA + Enzyme N6-(dihydrolipoyl)lysine. Succinyl-CoA + Enzyme N6-(dihydrolipoyl)lysine <=> CoA + [Dihydrolipoyllysine-residue succinyltransferase] S-succinyldihydrolipoyllysine (R02570, EC 2.3.1.61). Catalysed by 2-oxoglutarate dehydrogenase E2 component (dihydrolipoamide succinyltransferase): sucB.
* (R)-Lipoate => Lipoyl-AMP. ATP + (R)-Lipoate <=> Diphosphate + Lipoyl-AMP (R07770, EC 6.3.1.20). Catalysed by lipoate---protein ligase: SD1155_07455.
* Octanoic acid => [Lipoyl-carrier protein E2]-N6-octanoyl-L-lysine. ATP + Octanoic acid + Lipoyl-carrier protein E2 <=> [Lipoyl-carrier protein E2]-N6-octanoyl-L-lysine + AMP + Diphosphate (R12429, EC 6.3.1.20). Catalysed by lipoate---protein ligase: SD1155_07455.
* (R)-Lipoate => Lipoylprotein. ATP + (R)-Lipoate + Glycine cleavage system H <=> Lipoylprotein + AMP + Diphosphate (R12433, EC 6.3.1.20). Catalysed by lipoate---protein ligase: SD1155_07455.
* Dihydrolipoate => Dihydrolipoyl-AMP. ATP + Dihydrolipoate <=> Dihydrolipoyl-AMP + Diphosphate (R12434). Catalysed by lipoate---protein ligase: SD1155_07455.
* (R)-Lipoate => Enzyme N6-(lipoyl)lysine. ATP + (R)-Lipoate + Lipoyl-carrier protein E2 <=> Enzyme N6-(lipoyl)lysine + AMP + Diphosphate (R12449, EC 6.3.1.20). Catalysed by lipoate---protein ligase: SD1155_07455.

The pathway described above: Lipoic acid metabolism - Sulfitobacter donghicola
KEGG pathway sdo00785
Class: Metabolism > Metabolism of cofactors and vitamins

Modules complete in this genome
* Glycine cleavage system (M00621)
* Pyruvate oxidation, pyruvate => acetyl-CoA (M00307)
* Lipoic acid biosynthesis, animals and bacteria, octanoyl-ACP => dihydrolipoyl-H => dihydrolipoyl-E2 (M00883)
